Murein Recycling in Nonlabens ulvanivorans PLR
Subsystem of EMBL GEMs Nonlabens ulvanivorans PLR, a genome-scale metabolic model of Nonlabens ulvanivorans PLR. It holds 23 reactions and 11 genes.
The model file names no subsystems; reactions are grouped by the subsystem or pathway that their identifiers have in BiGG, VMH, KEGG or MetaCyc, so a group may be only a fragment of its pathway.

1. L-alanyl-gamma-L-glutamate peptidase, EC 3.4.13.18
   L-alanine-L-glutamate + H2O → L-Alanine + L-Glutamate  (cytosol)
   Genes: WP_036585447.1

2. Murein D,D-endopeptidase (murein4px4px4p) (periplasm)
   H2O + Three disacharide linked murein units (tetrapeptide crosslinked tetrapeptide (A2pm->D-ala) & tetrapeptide corsslinked tetrapeptide (A2pm->D-ala)) (middle of chain) → Three disacharide linked murein units (tetrapeptide crosslinked tetrapeptide (A2pm->D-ala), one uncrosslinked tetrapaptide) (middle of chain)  (periplasm)

3. Murein lytic transglycosylase (murein4px4p4p) (periplasm)
   Three disacharide linked murein units (tetrapeptide crosslinked tetrapeptide (A2pm->D-ala), one uncrosslinked tetrapaptide) (middle of chain) → N-Acetyl-D-glucosamine(anhydrous)N-Acetylmuramyl-tetrapeptide + Two disacharide linked murein units, tetrapeptide corsslinked tetrapeptide (A2pm->D-ala) (middle of chain)  (periplasm)
   Genes: R1T42_RS11965 [WP_036583246_1]

4. N-Acetyl-D-glucosamine(anhydrous)N-Acetylmuramyl-tetrapeptide amidase (periplasm)
   N-Acetyl-D-glucosamine(anhydrous)N-Acetylmuramyl-tetrapeptide + H2O → L-alanine-D-glutamate-meso-2,6-diaminoheptanedioate-D-alanine + N-Acetyl-D-glucosamine(anhydrous)N-Acetylmuramic acid  (periplasm)
   Genes: WP_051788591.1

5. Tetrapeptide (LalaDgluMdapDala) transport via ABC system (periplasm)
   ATP [cytosol] + H2O [cytosol] + L-alanine-D-glutamate-meso-2,6-diaminoheptanedioate-D-alanine [periplasm] → L-alanine-D-glutamate-meso-2,6-diaminoheptanedioate-D-alanine [cytosol] + ADP [cytosol] + H+ [cytosol] + Phosphate [cytosol]

6. UDP-N-acetylmuramate:L-alanyl-gamma-D-glutamyl-meso-diaminopimelate-D-alanine ligase
   L-alanine-D-glutamate-meso-2,6-diaminoheptanedioate-D-alanine + ATP + UDP-N-acetylmuramate → ADP + H+ + Phosphate + UDP-N-acetylmuramoyl-L-alanyl-D-gamma-glutamyl-meso-2,6-diaminopimelate-D-alanine  (cytosol)
   Genes: WP_036582415.1

7. UDP-N-acetylmuramoyl-L-alanyl-D-gamma-glutamyl-meso-2,6-diaminopimelate-D-alanine L,D-carboxypeptidase
   H2O + UDP-N-acetylmuramoyl-L-alanyl-D-gamma-glutamyl-meso-2,6-diaminopimelate-D-alanine → D-Alanine + UDP-N-acetylmuramoyl-L-alanyl-D-gamma-glutamyl-meso-2,6-diaminopimelate  (cytosol)

8. GlcNAc-anhMurNAc tetrapeptide transport in via proton symport (periplasm)
   N-Acetyl-D-glucosamine(anhydrous)N-Acetylmuramyl-tetrapeptide [periplasm] + H+ [periplasm] → N-Acetyl-D-glucosamine(anhydrous)N-Acetylmuramyl-tetrapeptide [cytosol] + H+ [cytosol]

9. N-Acetyl-D-glucosamine(anhydrous)N-Acetylmuramyl-tetrapeptide amidase
   N-Acetyl-D-glucosamine(anhydrous)N-Acetylmuramyl-tetrapeptide + H2O → L-alanine-D-glutamate-meso-2,6-diaminoheptanedioate-D-alanine + N-Acetyl-D-glucosamine(anhydrous)N-Acetylmuramic acid  (cytosol)
   Genes: WP_051788591.1

10. N-Acetyl-D-glucosamine(anhydrous)N-Acetylmuramyl beta -1,4-N-acetylglucosaminidase
   N-Acetyl-D-glucosamine(anhydrous)N-Acetylmuramic acid + H2O → N-Acetyl-D-glucosamine + 1,6-anhydrous-N-Acetylmuramate  (cytosol)

11. N-acetylglucosamine kinase, EC 2.7.1.59
   N-Acetyl-D-glucosamine + ATP → N-Acetyl-D-glucosamine 6-phosphate + ADP + H+  (cytosol)

12. 1,6-anhydrous-N-Acetylmuramate kinase
   1,6-anhydrous-N-Acetylmuramate + ATP + H2O → N-acetylmuramate 6-phosphate + ADP + H+  (cytosol)
   Genes: WP_036579849.1

13. Murein D,D-endopeptidase (murein4px4p) (periplasm)
   H2O + Two disacharide linked murein units, tetrapeptide corsslinked tetrapeptide (A2pm->D-ala) (middle of chain) → Two linked disacharide tetrapeptide murein units (uncrosslinked, middle of chain)  (periplasm)

14. Murein lytic transglycosylase (murein4p4p) (periplasm)
   Two linked disacharide tetrapeptide murein units (uncrosslinked, middle of chain) → 2 N-Acetyl-D-glucosamine(anhydrous)N-Acetylmuramyl-tetrapeptide  (periplasm)
   Genes: R1T42_RS11965 [WP_036583246_1]

15. Murein L,D-endopeptidase (murein3px3p) (periplasm)
   H2O + Two disacharide linked murein units, tripeptide crosslinked tripeptide (A2pm->A2pm) (middle of chain) → Two linked disacharide tripeptide murein units (uncrosslinked, middle of chain)  (periplasm)
   Genes: WP_036581268.1 or R1T42_RS13885 [WP_036582405_1] or R1T42_RS11980 [WP_036583243_1] or WP_036583500.1 or WP_036583595.1 or WP_081866633.1

16. Murein lytic transglycosylase (murein3p3p) (periplasm)
   Two linked disacharide tripeptide murein units (uncrosslinked, middle of chain) → 2 N-Acetyl-D-glucosamine(anhydrous)N-Acetylmuramyl-tripeptide  (periplasm)
   Genes: R1T42_RS11965 [WP_036583246_1]

17. N-Acetyl-D-glucosamine(anhydrous)N-Acetylmuramyl-tripeptide amidase (periplasm)
   N-Acetyl-D-glucosamine(anhydrous)N-Acetylmuramyl-tripeptide + H2O → L-alanine-D-glutamate-meso-2,6-diaminoheptanedioate + N-Acetyl-D-glucosamine(anhydrous)N-Acetylmuramic acid  (periplasm)
   Genes: WP_051788591.1

18. Tripeptide (LalaDgluMdap) transport via ABC system (periplasm)
   ATP [cytosol] + H2O [cytosol] + L-alanine-D-glutamate-meso-2,6-diaminoheptanedioate [periplasm] → L-alanine-D-glutamate-meso-2,6-diaminoheptanedioate [cytosol] + ADP [cytosol] + H+ [cytosol] + Phosphate [cytosol]

19. UDP-N-acetylmuramate:L-alanyl-gamma-D-glutamyl-meso-diaminopimelate ligase
   L-alanine-D-glutamate-meso-2,6-diaminoheptanedioate + ATP + UDP-N-acetylmuramate → ADP + H+ + Phosphate + UDP-N-acetylmuramoyl-L-alanyl-D-gamma-glutamyl-meso-2,6-diaminopimelate  (cytosol)
   Genes: WP_036582415.1

20. GlcNAc-anhMurNAc tripeptide transport in via proton symport (periplasm)
   N-Acetyl-D-glucosamine(anhydrous)N-Acetylmuramyl-tripeptide [periplasm] + H+ [periplasm] → N-Acetyl-D-glucosamine(anhydrous)N-Acetylmuramyl-tripeptide [cytosol] + H+ [cytosol]

21. N-Acetyl-D-glucosamine(anhydrous)N-Acetylmuramyl-tripeptide amidase
   N-Acetyl-D-glucosamine(anhydrous)N-Acetylmuramyl-tripeptide + H2O → L-alanine-D-glutamate-meso-2,6-diaminoheptanedioate + N-Acetyl-D-glucosamine(anhydrous)N-Acetylmuramic acid  (cytosol)
   Genes: WP_051788591.1

22. Murein L,D-endopeptidase (murein5px3p) (periplasm)
   H2O + Two disacharide linked murein units, pentapeptide corsslinked tripeptide (A2pm->A2pm) (middle of chain) → Two linked disacharide pentapeptide and tripeptide murein units (uncrosslinked, middle of chain)  (periplasm)
   Genes: WP_036581268.1 or R1T42_RS13885 [WP_036582405_1] or R1T42_RS11980 [WP_036583243_1] or WP_036583500.1 or WP_036583595.1 or WP_081866633.1

23. Murein lytic transglycosylase (murein4p3p) (periplasm)
   Two linked disacharide tetrapeptide and tripeptide murein units (uncrosslinked, middle of chain) → N-Acetyl-D-glucosamine(anhydrous)N-Acetylmuramyl-tripeptide + N-Acetyl-D-glucosamine(anhydrous)N-Acetylmuramyl-tetrapeptide  (periplasm)
   Genes: R1T42_RS11965 [WP_036583246_1]